Peptidoglycan biosynthesis in Defluviitoga tunisiensis

Class: Cell wall biogenesis. Proteins placed by automatic annotation (unreviewed entries).

Member: UDP-N-acetylmuramate dehydrogenase (EC 1.3.1.98). Genes: murB (DTL3_1877, A0A0C7P0V0)
  UDP-N-acetyl-alpha-D-muramate + NADP(+) = UDP-N-acetyl-3-O-(1-carboxyvinyl)-alpha-D-glucosamine + NADPH + H(+) [RHEA:12248]
Member: UDP-N-acetylmuramoyl-L-alanine--D-glutamate ligase (EC 6.3.2.9). Genes: murD (DTL3_0018, A0A0C7NZD8)
  UDP-N-acetyl-alpha-D-muramoyl-L-alanine + D-glutamate + ATP = UDP-N-acetyl-alpha-D-muramoyl-L-alanyl-D-glutamate + ADP + phosphate + H(+) [RHEA:16429]
Member: UDP-N-acetylglucosamine 1-carboxyvinyltransferase (EC 2.5.1.7). Genes: murA (DTL3_0943, A0A0C7NQW6)
  phosphoenolpyruvate + UDP-N-acetyl-alpha-D-glucosamine = UDP-N-acetyl-3-O-(1-carboxyvinyl)-alpha-D-glucosamine + phosphate [RHEA:18681]
Member: UDP-N-acetylmuramate--L-alanine ligase (EC 6.3.2.8). Genes: murC (DTL3_0021, A0A0C7NV92)
  UDP-N-acetyl-alpha-D-muramate + L-alanine + ATP = UDP-N-acetyl-alpha-D-muramoyl-L-alanine + ADP + phosphate + H(+) [RHEA:23372]
Member: phospho-N-acetylmuramoyl-pentapeptide-transferase (EC 2.7.8.13). Genes: mraY (DTL3_0017, A0A0C7P012)
  UDP-N-acetyl-alpha-D-muramoyl-L-alanyl-gamma-D-glutamyl-meso-2,6-diaminopimeloyl-D-alanyl-D-alanine + di-trans,octa-cis-undecaprenyl phosphate = di-trans,octa-cis-undecaprenyl diphospho-N-acetyl-alpha-D-muramoyl-L-alanyl-D-glutamyl-meso-2,6-diaminopimeloyl-D-alanyl-D-alanine + UMP [RHEA:28386]
Member: undecaprenyldiphospho-muramoylpentapeptide beta-N-acetylglucosaminyltransferase (EC 2.4.1.227). Genes: murG (DTL3_0020, A0A0C7NN65)
  di-trans,octa-cis-undecaprenyl diphospho-N-acetyl-alpha-D-muramoyl-L-alanyl-D-glutamyl-meso-2,6-diaminopimeloyl-D-alanyl-D-alanine + UDP-N-acetyl-alpha-D-glucosamine = di-trans,octa-cis-undecaprenyl diphospho-[N-acetyl-alpha-D-glucosaminyl-(1->4)]-N-acetyl-alpha-D-muramoyl-L-alanyl-D-glutamyl-meso-2,6-diaminopimeloyl-D-alanyl-D-alanine + UDP + H(+) [RHEA:31227]
Other members. Genes: murE (DTL3_0015, A0A0C7NN60), mviN (DTL3_1881, A0A0C7NTW9), DTL3_0637 (A0A0C7NX46)
